L-cysteine biosynthesis in Anaerococcus obesiensis

Class: Amino-acid biosynthesis. Proteins placed by automatic annotation (unreviewed entries).

Sub-pathway: L-cysteine from L-serine
Step 1 of 2: serine O-acetyltransferase (EC 2.3.1.30). Genes: I6H46_08210 (A0A7T7UTE8)
  L-serine + acetyl-CoA = O-acetyl-L-serine + CoA [RHEA:24560]
Step 2 of 2: cysteine synthase (EC 2.5.1.47). Genes: cysK (I6H46_08215, A0A7T7ZV96)
  O-acetyl-L-serine + hydrogen sulfide = L-cysteine + acetate [RHEA:14829]
